PpGpp biosynthesis in Clostridium chauvoei JF4335

Class: Purine metabolism. Proteins placed by automatic annotation (unreviewed entries).

Sub-pathway: ppGpp from GTP
Step 1 of 2: GTP diphosphokinase (EC 2.7.6.5). Genes: CCH01_16560 (S6FAG0)
  GTP + ATP = guanosine 3'-diphosphate 5'-triphosphate + AMP [RHEA:22088]

Not placed at a step:
Other members. Genes: CCH01_06280 (S6EXR2)
